Acetyl-CoA biosynthesis in Winkia neuii

Class: Metabolic intermediate biosynthesis. Proteins placed by automatic annotation (unreviewed entries).

Sub-pathway: acetyl-CoA from acetate
Step 1 of 2: acetate kinase (EC 2.7.2.1). Genes: ackA (CYJ19_03055, A0A2I1IND3)
  acetate + ATP = acetyl phosphate + ADP [RHEA:11352]
